Organism: Oryza sativa Indica Group
Source: PlantRegMap (part 4 of 8)
Method: promoter scan with the factor's binding motif, no further support

Genes with the motif in their promoter, continued:
BGIOSGA017022, BGIOSGA020280, BGIOSGA001560, BGIOSGA002745, BGIOSGA021631, BGIOSGA020566, BGIOSGA029583, BGIOSGA004335, BGIOSGA032624, BGIOSGA021832, BGIOSGA034489, BGIOSGA033749, BGIOSGA029631, BGIOSGA020249, BGIOSGA021007, BGIOSGA023474, BGIOSGA003336, BGIOSGA040628, BGIOSGA003068, BGIOSGA040524, BGIOSGA000518, BGIOSGA030975, BGIOSGA011500, BGIOSGA005151, BGIOSGA013274,
BGIOSGA016231, BGIOSGA037852, BGIOSGA037097, BGIOSGA013721, BGIOSGA013398, BGIOSGA026121, BGIOSGA027439, BGIOSGA002743, BGIOSGA030965, BGIOSGA008954, BGIOSGA002857, BGIOSGA001012, BGIOSGA004087, BGIOSGA011119, BGIOSGA006996, BGIOSGA020629, BGIOSGA014471, BGIOSGA008381, BGIOSGA003963, BGIOSGA039576, BGIOSGA000899, BGIOSGA016164, BGIOSGA010575, BGIOSGA009734, BGIOSGA035655,
BGIOSGA006929, BGIOSGA025596, BGIOSGA010695, BGIOSGA023449, BGIOSGA017878, BGIOSGA001982, BGIOSGA023931, BGIOSGA016948, BGIOSGA023325, BGIOSGA022769, BGIOSGA017995, BGIOSGA020071, BGIOSGA014943, BGIOSGA004450, BGIOSGA001867, BGIOSGA026354, BGIOSGA022540, BGIOSGA024662, BGIOSGA000386, BGIOSGA004236, BGIOSGA020569, BGIOSGA034841, BGIOSGA006293, BGIOSGA028068, BGIOSGA036335,
BGIOSGA010033, BGIOSGA018292, BGIOSGA031153, BGIOSGA030646, BGIOSGA010770, BGIOSGA004363, BGIOSGA004324, BGIOSGA013836, BGIOSGA026981, BGIOSGA008102, BGIOSGA037579, BGIOSGA017935, BGIOSGA015450, BGIOSGA011430, BGIOSGA014792, BGIOSGA038437, BGIOSGA018162, BGIOSGA038488, BGIOSGA012008, BGIOSGA009785, BGIOSGA032635, BGIOSGA022080, BGIOSGA003293, BGIOSGA017568, BGIOSGA015508,
BGIOSGA025988, BGIOSGA025752, BGIOSGA012468, BGIOSGA003432, BGIOSGA002266, BGIOSGA012492, BGIOSGA027276, BGIOSGA007393, BGIOSGA034562, BGIOSGA024468, BGIOSGA009225, BGIOSGA017253, BGIOSGA011393, BGIOSGA016307, BGIOSGA014136, BGIOSGA013552, BGIOSGA026552, BGIOSGA009541, BGIOSGA021427, BGIOSGA010105, BGIOSGA002911, BGIOSGA021388, BGIOSGA025266, BGIOSGA017692, BGIOSGA028215,
BGIOSGA016736, BGIOSGA000309, BGIOSGA018055, BGIOSGA020138, BGIOSGA007271, BGIOSGA037724, BGIOSGA031024, BGIOSGA024223, BGIOSGA017058, BGIOSGA029864, BGIOSGA036740, BGIOSGA032063, BGIOSGA011022, BGIOSGA015562, BGIOSGA010457, BGIOSGA032947, BGIOSGA023076, BGIOSGA000220, BGIOSGA019764, BGIOSGA034441, BGIOSGA019083, BGIOSGA001214, BGIOSGA018306, BGIOSGA008226, BGIOSGA000843,
BGIOSGA003919, BGIOSGA024080, BGIOSGA008612, BGIOSGA026673, BGIOSGA027266, BGIOSGA031184, BGIOSGA025223, BGIOSGA023609, BGIOSGA035278, BGIOSGA023894, BGIOSGA002616, BGIOSGA031189, BGIOSGA026480, BGIOSGA033215, BGIOSGA001316, BGIOSGA026254, BGIOSGA009588, BGIOSGA019441, BGIOSGA031483, BGIOSGA024794, BGIOSGA022228, BGIOSGA034553, BGIOSGA024263, BGIOSGA004981, BGIOSGA012751,
BGIOSGA033305, BGIOSGA002942, BGIOSGA022631, BGIOSGA010839, BGIOSGA038662, BGIOSGA009509, BGIOSGA013758, BGIOSGA019463, BGIOSGA001900, BGIOSGA019859, BGIOSGA010347, BGIOSGA025193, BGIOSGA035486, BGIOSGA030708, BGIOSGA010267, BGIOSGA010233, BGIOSGA003695, BGIOSGA015244, BGIOSGA004547, BGIOSGA037439, BGIOSGA023224, BGIOSGA021378, BGIOSGA009212, BGIOSGA014656, BGIOSGA005495,
BGIOSGA033643, BGIOSGA006381, BGIOSGA033040, BGIOSGA033995, BGIOSGA021550, BGIOSGA028395, BGIOSGA034930, BGIOSGA014380, BGIOSGA025978, BGIOSGA030624, BGIOSGA011006, BGIOSGA003235, BGIOSGA033800, BGIOSGA035136, BGIOSGA019145, BGIOSGA028576, BGIOSGA008452, BGIOSGA005163, BGIOSGA021973, BGIOSGA036598, BGIOSGA012944, BGIOSGA022745, BGIOSGA031600, BGIOSGA023934, BGIOSGA018218,
BGIOSGA028758, BGIOSGA025326, BGIOSGA004743, BGIOSGA036004, BGIOSGA023089, BGIOSGA023870, BGIOSGA020020, BGIOSGA031327, BGIOSGA014990, BGIOSGA026181, BGIOSGA021645, BGIOSGA029547, BGIOSGA005423, BGIOSGA018945, BGIOSGA034966, BGIOSGA039060, BGIOSGA009377, BGIOSGA012744, BGIOSGA009844, BGIOSGA028304, BGIOSGA031663, BGIOSGA037149, BGIOSGA035448, BGIOSGA004223, BGIOSGA023255,
BGIOSGA020896, BGIOSGA023444, BGIOSGA016314, BGIOSGA006277, BGIOSGA037070, BGIOSGA021690, BGIOSGA001021, BGIOSGA001913, BGIOSGA005282, BGIOSGA012171, BGIOSGA009208, BGIOSGA015089, BGIOSGA009318, BGIOSGA038126, BGIOSGA022912, BGIOSGA001936, BGIOSGA022063, BGIOSGA007051, BGIOSGA008329, BGIOSGA021928, BGIOSGA027742, BGIOSGA005860, BGIOSGA007545, BGIOSGA012595, BGIOSGA022423,
BGIOSGA010249, BGIOSGA005650, BGIOSGA020416, BGIOSGA001414, BGIOSGA014732, BGIOSGA003576, BGIOSGA002350, BGIOSGA002818, BGIOSGA000484, BGIOSGA035763, BGIOSGA029271, BGIOSGA026589, BGIOSGA022528, BGIOSGA027964, BGIOSGA002366, BGIOSGA026653, BGIOSGA028700, BGIOSGA023963, BGIOSGA029666, BGIOSGA019638, BGIOSGA022710, BGIOSGA013785, BGIOSGA000628, BGIOSGA013180, BGIOSGA016703,
BGIOSGA022106, BGIOSGA004432, BGIOSGA005537, BGIOSGA019558, BGIOSGA021511, BGIOSGA033302, BGIOSGA026526, BGIOSGA011028, BGIOSGA037754, BGIOSGA022705, BGIOSGA018804, BGIOSGA003435, BGIOSGA002250, BGIOSGA016039, BGIOSGA036929, BGIOSGA023467, BGIOSGA010334, BGIOSGA037279, BGIOSGA027105, BGIOSGA021942, BGIOSGA019277, BGIOSGA029440, BGIOSGA033002, BGIOSGA025414, BGIOSGA001182,
BGIOSGA013671, BGIOSGA016895, BGIOSGA017343, BGIOSGA038395, BGIOSGA031166, BGIOSGA021783, BGIOSGA009802, BGIOSGA010747, BGIOSGA018740, BGIOSGA024780, BGIOSGA025146, BGIOSGA005970, BGIOSGA020654, BGIOSGA006237, BGIOSGA016877, BGIOSGA003575, BGIOSGA001345, BGIOSGA002614, BGIOSGA006679, BGIOSGA014209, BGIOSGA013056, BGIOSGA011068, BGIOSGA026870, BGIOSGA013572, BGIOSGA017616,
BGIOSGA021504, BGIOSGA026820, BGIOSGA035421, BGIOSGA022022, BGIOSGA011960, BGIOSGA012053, BGIOSGA007533, BGIOSGA031575, BGIOSGA004924, BGIOSGA000699, BGIOSGA008582, BGIOSGA030517, BGIOSGA005174, BGIOSGA020187, BGIOSGA023026, BGIOSGA021279, BGIOSGA025725, BGIOSGA039442, BGIOSGA007980, BGIOSGA027748, BGIOSGA036523, BGIOSGA029497, BGIOSGA025250, BGIOSGA031168, BGIOSGA007375,
BGIOSGA013617, BGIOSGA018762, BGIOSGA012617, BGIOSGA021843, BGIOSGA011399, BGIOSGA020169, BGIOSGA025887, BGIOSGA004887, BGIOSGA035948, BGIOSGA024312, BGIOSGA018025, BGIOSGA011815, BGIOSGA026136, BGIOSGA038237, BGIOSGA014085, BGIOSGA019696, BGIOSGA020603, BGIOSGA019574, BGIOSGA024085, BGIOSGA024561, BGIOSGA017380, BGIOSGA033705, BGIOSGA023413, BGIOSGA029803, BGIOSGA037875,
BGIOSGA001669, BGIOSGA010748, BGIOSGA020458, BGIOSGA035033, BGIOSGA029622, BGIOSGA031367, BGIOSGA036095, BGIOSGA016879, BGIOSGA025201, BGIOSGA038552, BGIOSGA019930, BGIOSGA016055, BGIOSGA028845, BGIOSGA016707, BGIOSGA000184, BGIOSGA005561, BGIOSGA035658, BGIOSGA030282, BGIOSGA019048, BGIOSGA036366, BGIOSGA027762, BGIOSGA000950, BGIOSGA010810, BGIOSGA014626, BGIOSGA030201,
BGIOSGA039849, BGIOSGA008905, BGIOSGA007000, BGIOSGA015287, BGIOSGA003181, BGIOSGA019359, BGIOSGA012620, BGIOSGA012390, BGIOSGA024135, BGIOSGA031106, BGIOSGA036830, BGIOSGA038415, BGIOSGA018827, BGIOSGA003088, BGIOSGA002969, BGIOSGA017476, BGIOSGA034690, BGIOSGA018819, BGIOSGA030139, BGIOSGA029037, BGIOSGA026784, BGIOSGA007965, BGIOSGA031020, BGIOSGA016058, BGIOSGA037426,
BGIOSGA024096, BGIOSGA027897, BGIOSGA030627, BGIOSGA010485, BGIOSGA013044, BGIOSGA014860, BGIOSGA025386, BGIOSGA003117, BGIOSGA038756, BGIOSGA003011, BGIOSGA012361, BGIOSGA013673, BGIOSGA023879, BGIOSGA007503, BGIOSGA011336, BGIOSGA002103, BGIOSGA036731, BGIOSGA020253, BGIOSGA038948, BGIOSGA001407, BGIOSGA010353, BGIOSGA035520, BGIOSGA016224, BGIOSGA022029, BGIOSGA033758,
BGIOSGA038088, BGIOSGA033492, BGIOSGA014520, BGIOSGA031916, BGIOSGA034915, BGIOSGA018633, BGIOSGA024681, BGIOSGA022704, BGIOSGA013898, BGIOSGA028286, BGIOSGA026411, BGIOSGA037138, BGIOSGA007826, BGIOSGA005577, BGIOSGA018797, BGIOSGA012839, BGIOSGA022937, BGIOSGA034847, BGIOSGA002240, BGIOSGA021655, BGIOSGA033128, BGIOSGA007238, BGIOSGA001981, BGIOSGA002191, BGIOSGA037112,
BGIOSGA014842, BGIOSGA026048, BGIOSGA008033, BGIOSGA029940, BGIOSGA017203, BGIOSGA021576, BGIOSGA007493, BGIOSGA027973, BGIOSGA029581, BGIOSGA016578, BGIOSGA004213, BGIOSGA035083, BGIOSGA023599, BGIOSGA033988, BGIOSGA017982, BGIOSGA012790, BGIOSGA014785, BGIOSGA012723, BGIOSGA009776, BGIOSGA009780, BGIOSGA006316, BGIOSGA008976, BGIOSGA023537, BGIOSGA030402, BGIOSGA033025,
BGIOSGA031373, BGIOSGA020088, BGIOSGA036913, BGIOSGA002918, BGIOSGA009705, BGIOSGA011740, BGIOSGA008611, BGIOSGA011632, BGIOSGA016434, BGIOSGA023272, BGIOSGA035458, BGIOSGA006312, BGIOSGA009244, BGIOSGA031534, BGIOSGA004467, BGIOSGA013099, BGIOSGA009180, BGIOSGA021265, BGIOSGA026623, BGIOSGA039131, BGIOSGA028416, BGIOSGA008643, BGIOSGA033370, BGIOSGA030476, BGIOSGA027970,
BGIOSGA025258, BGIOSGA006310, BGIOSGA015446, BGIOSGA000361, BGIOSGA031868, BGIOSGA012929, BGIOSGA019285, BGIOSGA036640, BGIOSGA019989, BGIOSGA008839, BGIOSGA026835, BGIOSGA032935, BGIOSGA011544, BGIOSGA037475, BGIOSGA018909, BGIOSGA008687, BGIOSGA040124, BGIOSGA017791, BGIOSGA036947, BGIOSGA023886, BGIOSGA016616, BGIOSGA002259, BGIOSGA012894, BGIOSGA010692, BGIOSGA025294,
BGIOSGA030411, BGIOSGA036375, BGIOSGA003305, BGIOSGA028121, BGIOSGA009021, BGIOSGA020254, BGIOSGA019824, BGIOSGA004129, BGIOSGA011301, BGIOSGA014569, BGIOSGA021548, BGIOSGA030194, BGIOSGA034831, BGIOSGA026271, BGIOSGA022304, BGIOSGA023397, BGIOSGA021140, BGIOSGA004695, BGIOSGA028992, BGIOSGA012756, BGIOSGA023972, BGIOSGA031810, BGIOSGA000823, BGIOSGA025384, BGIOSGA020007,
BGIOSGA022222, BGIOSGA010726, BGIOSGA030728, BGIOSGA029300, BGIOSGA017591, BGIOSGA005346, BGIOSGA023544, BGIOSGA025595, BGIOSGA021177, BGIOSGA035522, BGIOSGA003485, BGIOSGA003161, BGIOSGA008120, BGIOSGA000203, BGIOSGA010083, BGIOSGA030289, BGIOSGA004162, BGIOSGA025941, BGIOSGA031906, BGIOSGA023171, BGIOSGA013794, BGIOSGA005645, BGIOSGA011521, BGIOSGA016409, BGIOSGA017911,
BGIOSGA000493, BGIOSGA019211, BGIOSGA006041, BGIOSGA012591, BGIOSGA016579, BGIOSGA019713, BGIOSGA012269, BGIOSGA021320, BGIOSGA028909, BGIOSGA019536, BGIOSGA036542, BGIOSGA026925, BGIOSGA011860, BGIOSGA018032, BGIOSGA014047, BGIOSGA003222, BGIOSGA019964, BGIOSGA028019, BGIOSGA003861, BGIOSGA040556, BGIOSGA006673, BGIOSGA029066, BGIOSGA001062, BGIOSGA005674, BGIOSGA018961,
BGIOSGA028963, BGIOSGA005363, BGIOSGA035308, BGIOSGA020257, BGIOSGA032609, BGIOSGA020432, BGIOSGA017166, BGIOSGA028769, BGIOSGA030250, BGIOSGA039674, BGIOSGA036316, BGIOSGA021657, BGIOSGA026953, BGIOSGA037332, BGIOSGA016803, BGIOSGA020262, BGIOSGA025069, BGIOSGA005852, BGIOSGA015728, BGIOSGA036099, BGIOSGA001881, BGIOSGA017434, BGIOSGA024152, BGIOSGA010711, BGIOSGA016986,
BGIOSGA027254, BGIOSGA031341, BGIOSGA016281, BGIOSGA037621, BGIOSGA015793, BGIOSGA028953, BGIOSGA004727, BGIOSGA030169, BGIOSGA024031, BGIOSGA019674, BGIOSGA028807, BGIOSGA015083, BGIOSGA020438, BGIOSGA007712, BGIOSGA024405, BGIOSGA003261, BGIOSGA015077, BGIOSGA005583, BGIOSGA037639, BGIOSGA028725, BGIOSGA026980, BGIOSGA003378, BGIOSGA018955, BGIOSGA018984, BGIOSGA003791,
BGIOSGA032062, BGIOSGA009090, BGIOSGA031882, BGIOSGA019328, BGIOSGA009689, BGIOSGA013795, BGIOSGA020421, BGIOSGA017518, BGIOSGA027147, BGIOSGA005021, BGIOSGA016365, BGIOSGA019284, BGIOSGA030435, BGIOSGA012089, BGIOSGA018100, BGIOSGA000006, BGIOSGA023081, BGIOSGA000739, BGIOSGA006873, BGIOSGA010046, BGIOSGA002617, BGIOSGA001579, BGIOSGA005090, BGIOSGA021663, BGIOSGA012755,
BGIOSGA017375, BGIOSGA012803, BGIOSGA022834, BGIOSGA029371, BGIOSGA026942, BGIOSGA011090, BGIOSGA021794, BGIOSGA018636, BGIOSGA002233, BGIOSGA035911, BGIOSGA019893, BGIOSGA024198, BGIOSGA030884, BGIOSGA010908, BGIOSGA015120, BGIOSGA023265, BGIOSGA017286, BGIOSGA001041, BGIOSGA004700, BGIOSGA037610, BGIOSGA012613, BGIOSGA000287, BGIOSGA033452, BGIOSGA029656, BGIOSGA004676,
BGIOSGA027596, BGIOSGA022554, BGIOSGA003221, BGIOSGA010149, BGIOSGA016166, BGIOSGA035648, BGIOSGA019187, BGIOSGA006777, BGIOSGA012770, BGIOSGA015226, BGIOSGA031630, BGIOSGA033626, BGIOSGA025422, BGIOSGA011616, BGIOSGA021660, BGIOSGA010029, BGIOSGA032814, BGIOSGA003582, BGIOSGA012271, BGIOSGA024545, BGIOSGA003276, BGIOSGA038992, BGIOSGA014147, BGIOSGA022411, BGIOSGA038549,
BGIOSGA028956, BGIOSGA005895, BGIOSGA010928, BGIOSGA008096, BGIOSGA001850, BGIOSGA002559, BGIOSGA020240, BGIOSGA037121, BGIOSGA030617, BGIOSGA027779, BGIOSGA003997, BGIOSGA007907, BGIOSGA017194, BGIOSGA015694, BGIOSGA037623, BGIOSGA018243, BGIOSGA037955, BGIOSGA034748, BGIOSGA002120, BGIOSGA027961, BGIOSGA012365, BGIOSGA013741, BGIOSGA025178, BGIOSGA000076, BGIOSGA034586,
BGIOSGA037901, BGIOSGA026420, BGIOSGA020320, BGIOSGA017782, BGIOSGA026611, BGIOSGA033090, BGIOSGA007458, BGIOSGA028130, BGIOSGA013596, BGIOSGA035747, BGIOSGA010230, BGIOSGA025876, BGIOSGA026471, BGIOSGA009284, BGIOSGA002943, BGIOSGA022610, BGIOSGA023921, BGIOSGA016047, BGIOSGA028708, BGIOSGA010092, BGIOSGA036166, BGIOSGA037726, BGIOSGA009618, BGIOSGA003205, BGIOSGA000499,
BGIOSGA029385, BGIOSGA002527, BGIOSGA026172, BGIOSGA033203, BGIOSGA027211, BGIOSGA007306, BGIOSGA024897, BGIOSGA005472, BGIOSGA009537, BGIOSGA002823, BGIOSGA019807, BGIOSGA018727, BGIOSGA033210, BGIOSGA005601, BGIOSGA036745, BGIOSGA003361, BGIOSGA014740, BGIOSGA037855, BGIOSGA014972, BGIOSGA004153, BGIOSGA027999, BGIOSGA002705, BGIOSGA016880, BGIOSGA002586, BGIOSGA008510,
BGIOSGA018825, BGIOSGA011925, BGIOSGA007646, BGIOSGA022074, BGIOSGA023203, BGIOSGA008183, BGIOSGA003844, BGIOSGA015884, BGIOSGA011641, BGIOSGA015222, BGIOSGA007507, BGIOSGA000835, BGIOSGA013288, BGIOSGA011224, BGIOSGA038080, BGIOSGA010812, BGIOSGA009221, BGIOSGA032742, BGIOSGA011344, BGIOSGA022070, BGIOSGA015667, BGIOSGA003197, BGIOSGA033095, BGIOSGA010343, BGIOSGA009163,
BGIOSGA000093, BGIOSGA011747, BGIOSGA020964, BGIOSGA017226, BGIOSGA017101, BGIOSGA025046, BGIOSGA007494, BGIOSGA015060, BGIOSGA036094, BGIOSGA035252, BGIOSGA025966, BGIOSGA000570, BGIOSGA031827, BGIOSGA021174, BGIOSGA003737, BGIOSGA002089, BGIOSGA005126, BGIOSGA003652, BGIOSGA029474, BGIOSGA031537, BGIOSGA038381, BGIOSGA031074, BGIOSGA011689, BGIOSGA009245, BGIOSGA014507,
BGIOSGA020512, BGIOSGA033514, BGIOSGA019577, BGIOSGA026504, BGIOSGA021856, BGIOSGA030317, BGIOSGA000042, BGIOSGA024248, BGIOSGA007767, BGIOSGA008987, BGIOSGA023384, BGIOSGA036261, BGIOSGA006451, BGIOSGA012522, BGIOSGA032256, BGIOSGA030630, BGIOSGA005360, BGIOSGA004347, BGIOSGA001962, BGIOSGA037813, BGIOSGA025259, BGIOSGA034854, BGIOSGA002694, BGIOSGA018913, BGIOSGA008286,
BGIOSGA005051, BGIOSGA009036, BGIOSGA012625, BGIOSGA032779, BGIOSGA005619, BGIOSGA005207, BGIOSGA013463, BGIOSGA015055, BGIOSGA025771, BGIOSGA001871, BGIOSGA040332, BGIOSGA024015, BGIOSGA035473, BGIOSGA037712, BGIOSGA008928, BGIOSGA007846, BGIOSGA029614, BGIOSGA013731, BGIOSGA006186, BGIOSGA028406, BGIOSGA037989, BGIOSGA035047, BGIOSGA034725, BGIOSGA029407, BGIOSGA010028,
BGIOSGA036513, BGIOSGA003947, BGIOSGA018006, BGIOSGA010460, BGIOSGA017577, BGIOSGA015552, BGIOSGA036594, BGIOSGA011189, BGIOSGA000801, BGIOSGA007046, BGIOSGA031838, BGIOSGA032387, BGIOSGA035113, BGIOSGA034048, BGIOSGA026889, BGIOSGA029564, BGIOSGA022527, BGIOSGA015950, BGIOSGA032960, BGIOSGA007929, BGIOSGA026593, BGIOSGA009677, BGIOSGA023895, BGIOSGA005439, BGIOSGA033431,
BGIOSGA018241, BGIOSGA027700, BGIOSGA016798, BGIOSGA004861, BGIOSGA030495, BGIOSGA018668, BGIOSGA033354, BGIOSGA034355, BGIOSGA028649, BGIOSGA009609, BGIOSGA021779, BGIOSGA030458, BGIOSGA000470, BGIOSGA029345, BGIOSGA030800, BGIOSGA029213, BGIOSGA026188, BGIOSGA017271, BGIOSGA023773, BGIOSGA007865, BGIOSGA004839, BGIOSGA037001, BGIOSGA025493, BGIOSGA036576, BGIOSGA037053,
BGIOSGA025574, BGIOSGA018036, BGIOSGA003996, BGIOSGA018776, BGIOSGA040529, BGIOSGA003251, BGIOSGA025238, BGIOSGA000454, BGIOSGA010137, BGIOSGA009228, BGIOSGA036400, BGIOSGA022011, BGIOSGA009272, BGIOSGA021685, BGIOSGA026416, BGIOSGA024588, BGIOSGA019525, BGIOSGA037704, BGIOSGA002667, BGIOSGA013933, BGIOSGA009058, BGIOSGA004284, BGIOSGA006264, BGIOSGA026603, BGIOSGA003033,
BGIOSGA015778, BGIOSGA035125, BGIOSGA011289, BGIOSGA023659, BGIOSGA027501, BGIOSGA007060, BGIOSGA029370, BGIOSGA025121, BGIOSGA040442, BGIOSGA016700, BGIOSGA024714, BGIOSGA013521, BGIOSGA037856, BGIOSGA006595, BGIOSGA010715, BGIOSGA016667, BGIOSGA029813, BGIOSGA000753, BGIOSGA019416, BGIOSGA040284, BGIOSGA002188, BGIOSGA026178, BGIOSGA022625, BGIOSGA020719, BGIOSGA016366,
BGIOSGA007269, BGIOSGA021208, BGIOSGA003167, BGIOSGA022688, BGIOSGA012675, BGIOSGA022807, BGIOSGA029058, BGIOSGA013311, BGIOSGA026267, BGIOSGA010541, BGIOSGA024478, BGIOSGA013631, BGIOSGA006423, BGIOSGA004914, BGIOSGA039074, BGIOSGA003390, BGIOSGA000233, BGIOSGA001944, BGIOSGA036066, BGIOSGA009501, BGIOSGA036620, BGIOSGA016653, BGIOSGA019881, BGIOSGA027432, BGIOSGA032304,
BGIOSGA031552, BGIOSGA000562, BGIOSGA035004, BGIOSGA015210, BGIOSGA020580, BGIOSGA006280, BGIOSGA011758, BGIOSGA029479, BGIOSGA040650, BGIOSGA018714, BGIOSGA017054, BGIOSGA012335, BGIOSGA013424, BGIOSGA001541, BGIOSGA006039, BGIOSGA008920, BGIOSGA001272, BGIOSGA033825, BGIOSGA021041, BGIOSGA012058, BGIOSGA011211, BGIOSGA013550, BGIOSGA005882, BGIOSGA029377, BGIOSGA013748,
BGIOSGA026075, BGIOSGA012260, BGIOSGA010435, BGIOSGA017321, BGIOSGA008092, BGIOSGA003531, BGIOSGA014485, BGIOSGA033020, BGIOSGA027851, BGIOSGA002570, BGIOSGA013531, BGIOSGA015829, BGIOSGA006872, BGIOSGA014627, BGIOSGA027327, BGIOSGA037601, BGIOSGA021151, BGIOSGA028616, BGIOSGA009112, BGIOSGA001609, BGIOSGA032294, BGIOSGA005132, BGIOSGA003386, BGIOSGA024888, BGIOSGA003030,
BGIOSGA001046, BGIOSGA006274, BGIOSGA017216, BGIOSGA034082, BGIOSGA008721, BGIOSGA034517, BGIOSGA017416, BGIOSGA029592, BGIOSGA023036, BGIOSGA030742, BGIOSGA029587, BGIOSGA025344, BGIOSGA040705, BGIOSGA020360, BGIOSGA014868, BGIOSGA007151, BGIOSGA031156, BGIOSGA035102, BGIOSGA030099, BGIOSGA000189, BGIOSGA010459, BGIOSGA016268, BGIOSGA013641, BGIOSGA001491, BGIOSGA021659,
BGIOSGA036611, BGIOSGA035454, BGIOSGA024800, BGIOSGA026223, BGIOSGA035051, BGIOSGA001450, BGIOSGA029780, BGIOSGA010283, BGIOSGA037090, BGIOSGA023086, BGIOSGA002869, BGIOSGA027361, BGIOSGA008551, BGIOSGA023524, BGIOSGA036007, BGIOSGA009489, BGIOSGA001521, BGIOSGA006774, BGIOSGA017971, BGIOSGA030513, BGIOSGA004640, BGIOSGA023428, BGIOSGA037226, BGIOSGA013252, BGIOSGA011944,
BGIOSGA037161, BGIOSGA025961, BGIOSGA032408, BGIOSGA032621, BGIOSGA034806, BGIOSGA010883, BGIOSGA022196, BGIOSGA003191, BGIOSGA014129, BGIOSGA026696, BGIOSGA021541, BGIOSGA030593, BGIOSGA020451, BGIOSGA015716, BGIOSGA037891, BGIOSGA012116, BGIOSGA030267, BGIOSGA005206, BGIOSGA017553, BGIOSGA028720, BGIOSGA022903, BGIOSGA029537, BGIOSGA017383, BGIOSGA006068, BGIOSGA009858,
BGIOSGA039137, BGIOSGA023425, BGIOSGA018790, BGIOSGA018840, BGIOSGA009939, BGIOSGA031170, BGIOSGA032183, BGIOSGA036753, BGIOSGA009652, BGIOSGA011602, BGIOSGA004933, BGIOSGA005590, BGIOSGA014351, BGIOSGA018747, BGIOSGA019036, BGIOSGA032792, BGIOSGA029493, BGIOSGA022239, BGIOSGA033926, BGIOSGA039656, BGIOSGA028216, BGIOSGA027506, BGIOSGA018692, BGIOSGA026253, BGIOSGA026039,
BGIOSGA011116, BGIOSGA012419, BGIOSGA008043, BGIOSGA028245, BGIOSGA035011, BGIOSGA004478, BGIOSGA009019, BGIOSGA014198, BGIOSGA002968, BGIOSGA038672, BGIOSGA027986, BGIOSGA008781, BGIOSGA034856, BGIOSGA011598, BGIOSGA018768, BGIOSGA029450, BGIOSGA001226, BGIOSGA028226, BGIOSGA021304, BGIOSGA018542, BGIOSGA029727, BGIOSGA029270, BGIOSGA022088, BGIOSGA021498, BGIOSGA026943,
BGIOSGA009897, BGIOSGA013566, BGIOSGA013920, BGIOSGA032032, BGIOSGA031942, BGIOSGA021125, BGIOSGA006441, BGIOSGA011050, BGIOSGA024956, BGIOSGA005327, BGIOSGA007937, BGIOSGA022477, BGIOSGA030679, BGIOSGA003654, BGIOSGA021312, BGIOSGA019645, BGIOSGA012889, BGIOSGA010386, BGIOSGA004647, BGIOSGA000230, BGIOSGA013780, BGIOSGA001943, BGIOSGA022703, BGIOSGA008644, BGIOSGA038531,
BGIOSGA002033, BGIOSGA019260, BGIOSGA034348, BGIOSGA031066, BGIOSGA002752, BGIOSGA030489, BGIOSGA004207, BGIOSGA011497, BGIOSGA037250, BGIOSGA014724, BGIOSGA034880, BGIOSGA003134, BGIOSGA020472, BGIOSGA000539, BGIOSGA003416, BGIOSGA021646, BGIOSGA021130, BGIOSGA018775, BGIOSGA004771, BGIOSGA026951, BGIOSGA018043, BGIOSGA035805, BGIOSGA038178, BGIOSGA013345, BGIOSGA016440,
BGIOSGA033053, BGIOSGA008521, BGIOSGA000765, BGIOSGA024037, BGIOSGA027118, BGIOSGA015398, BGIOSGA028839, BGIOSGA003385, BGIOSGA001422, BGIOSGA007683, BGIOSGA014065, BGIOSGA013991, BGIOSGA020994, BGIOSGA022279, BGIOSGA021865, BGIOSGA014914, BGIOSGA027467, BGIOSGA018291, BGIOSGA009846, BGIOSGA036109, BGIOSGA036470, BGIOSGA005754, BGIOSGA027699, BGIOSGA031119, BGIOSGA022671,
BGIOSGA015043, BGIOSGA022262, BGIOSGA004632, BGIOSGA007780, BGIOSGA040671, BGIOSGA037880, BGIOSGA035027, BGIOSGA013061, BGIOSGA031662, BGIOSGA017056, BGIOSGA018201, BGIOSGA025357, BGIOSGA002203, BGIOSGA008125, BGIOSGA034943, BGIOSGA028873, BGIOSGA013565, BGIOSGA027471, BGIOSGA020004, BGIOSGA015376, BGIOSGA031334, BGIOSGA039320, BGIOSGA013853, BGIOSGA002196, BGIOSGA009773,
BGIOSGA008965, BGIOSGA019961, BGIOSGA006939, BGIOSGA005781, BGIOSGA008703, BGIOSGA029530, BGIOSGA023562, BGIOSGA029351, BGIOSGA013335, BGIOSGA006259, BGIOSGA011578, BGIOSGA017247, BGIOSGA033382, BGIOSGA022628, BGIOSGA007956, BGIOSGA027256, BGIOSGA025680, BGIOSGA012341, BGIOSGA023349, BGIOSGA007961, BGIOSGA027162, BGIOSGA040555, BGIOSGA016671, BGIOSGA028986, BGIOSGA002894,
BGIOSGA002598, BGIOSGA028917, BGIOSGA012885, BGIOSGA012007, BGIOSGA014925, BGIOSGA035061, BGIOSGA027708, BGIOSGA018848, BGIOSGA014841, BGIOSGA030803, BGIOSGA015374, BGIOSGA036955, BGIOSGA034293, BGIOSGA030368, BGIOSGA037449, BGIOSGA031975, BGIOSGA002746, BGIOSGA029344, BGIOSGA003350, BGIOSGA025325, BGIOSGA020062, BGIOSGA014075, BGIOSGA002011, BGIOSGA033106, BGIOSGA015321,
BGIOSGA037130, BGIOSGA037417, BGIOSGA011229, BGIOSGA005644, BGIOSGA015894, BGIOSGA027770, BGIOSGA037812, BGIOSGA013703, BGIOSGA009771, BGIOSGA037080, BGIOSGA003505, BGIOSGA022059, BGIOSGA036629, BGIOSGA018981, BGIOSGA025454, BGIOSGA003501, BGIOSGA014887, BGIOSGA022328, BGIOSGA016286, BGIOSGA014127, BGIOSGA035103, BGIOSGA014589, BGIOSGA027533, BGIOSGA014462, BGIOSGA014170,
BGIOSGA007676, BGIOSGA001035, BGIOSGA008462, BGIOSGA031078, BGIOSGA002874, BGIOSGA023470, BGIOSGA016825, BGIOSGA035379, BGIOSGA037303, BGIOSGA020250, BGIOSGA013373, BGIOSGA013491, BGIOSGA009583, BGIOSGA028454, BGIOSGA008499, BGIOSGA005939, BGIOSGA010870, BGIOSGA012074, BGIOSGA018193, BGIOSGA012599, BGIOSGA012636, BGIOSGA000938, BGIOSGA031354, BGIOSGA013025, BGIOSGA016805,
BGIOSGA031245, BGIOSGA008449, BGIOSGA005648, BGIOSGA021327, BGIOSGA029591, BGIOSGA008714, BGIOSGA033495, BGIOSGA024845, BGIOSGA005005, BGIOSGA031984, BGIOSGA008800, BGIOSGA019358, BGIOSGA022249, BGIOSGA030330, BGIOSGA030675, BGIOSGA007690, BGIOSGA021365, BGIOSGA020673, BGIOSGA025015, BGIOSGA015863, BGIOSGA014796, BGIOSGA021170, BGIOSGA024673, BGIOSGA009558, BGIOSGA035998,
BGIOSGA003223, BGIOSGA013549, BGIOSGA021691, BGIOSGA033454, BGIOSGA009761, BGIOSGA032731, BGIOSGA013235, BGIOSGA040729, BGIOSGA030244, BGIOSGA011182, BGIOSGA021044, BGIOSGA000260, BGIOSGA007310, BGIOSGA008895, BGIOSGA005585, BGIOSGA036809, BGIOSGA040714, BGIOSGA030431, BGIOSGA018151, BGIOSGA005330, BGIOSGA017162, BGIOSGA007183, BGIOSGA015617, BGIOSGA034838, BGIOSGA012994,
BGIOSGA029528, BGIOSGA037983, BGIOSGA022844, BGIOSGA037587, BGIOSGA034554, BGIOSGA028450, BGIOSGA018495, BGIOSGA039628, BGIOSGA009292, BGIOSGA015978, BGIOSGA000294, BGIOSGA018009, BGIOSGA017824, BGIOSGA036126, BGIOSGA027181, BGIOSGA006256, BGIOSGA007013, BGIOSGA010596, BGIOSGA009075, BGIOSGA007217, BGIOSGA006898, BGIOSGA038708, BGIOSGA023448, BGIOSGA002239, BGIOSGA023670,
BGIOSGA031377, BGIOSGA035604, BGIOSGA024934, BGIOSGA031049, BGIOSGA026374, BGIOSGA015858, BGIOSGA009185, BGIOSGA011980, BGIOSGA035985, BGIOSGA009787, BGIOSGA008327, BGIOSGA024193, BGIOSGA022370, BGIOSGA033806, BGIOSGA023248, BGIOSGA024819, BGIOSGA010940, BGIOSGA010224, BGIOSGA006061, BGIOSGA032386, BGIOSGA016658, BGIOSGA014607, BGIOSGA032012, BGIOSGA026523, BGIOSGA038047,
BGIOSGA029125, BGIOSGA023245, BGIOSGA010590, BGIOSGA022365, BGIOSGA014714, BGIOSGA009389, BGIOSGA036260, BGIOSGA037309, BGIOSGA037648, BGIOSGA020814, BGIOSGA004055, BGIOSGA039915, BGIOSGA038083, BGIOSGA024853, BGIOSGA014568, BGIOSGA021978, BGIOSGA003641, BGIOSGA024833, BGIOSGA026209, BGIOSGA002431, BGIOSGA029657, BGIOSGA023134, BGIOSGA018681, BGIOSGA009202, BGIOSGA037444,
BGIOSGA031477, BGIOSGA002289, BGIOSGA021420, BGIOSGA024355, BGIOSGA038287, BGIOSGA003172, BGIOSGA038754, BGIOSGA004836, BGIOSGA037385, BGIOSGA020925, BGIOSGA009643, BGIOSGA003384, BGIOSGA029840, BGIOSGA021590, BGIOSGA012933, BGIOSGA024030, BGIOSGA010103, BGIOSGA033255, BGIOSGA022412, BGIOSGA002235, BGIOSGA003352, BGIOSGA022142, BGIOSGA000326, BGIOSGA028749, BGIOSGA006170,
BGIOSGA025775, BGIOSGA000389, BGIOSGA028023, BGIOSGA023814, BGIOSGA000571, BGIOSGA006585, BGIOSGA018971, BGIOSGA025323, BGIOSGA018624, BGIOSGA024287, BGIOSGA030455, BGIOSGA027601, BGIOSGA016587, BGIOSGA011401, BGIOSGA004592, BGIOSGA011340, BGIOSGA015647, BGIOSGA008665, BGIOSGA036468, BGIOSGA009662, BGIOSGA028631, BGIOSGA000007, BGIOSGA031591, BGIOSGA006672, BGIOSGA023232,
BGIOSGA001833, BGIOSGA030936, BGIOSGA009045, BGIOSGA013594, BGIOSGA021665, BGIOSGA016705, BGIOSGA014178, BGIOSGA026231, BGIOSGA036902, BGIOSGA027987, BGIOSGA013228, BGIOSGA036661, BGIOSGA025701, BGIOSGA029701, BGIOSGA001258, BGIOSGA034563, BGIOSGA029027, BGIOSGA019813, BGIOSGA012906, BGIOSGA004762, BGIOSGA022322, BGIOSGA011438, BGIOSGA013297, BGIOSGA020573, BGIOSGA023689,
BGIOSGA011624, BGIOSGA002296, BGIOSGA030125, BGIOSGA018875, BGIOSGA021107, BGIOSGA005927, BGIOSGA028759, BGIOSGA013452, BGIOSGA021980, BGIOSGA028017, BGIOSGA011381, BGIOSGA026919, BGIOSGA031938, BGIOSGA036191, BGIOSGA024373, BGIOSGA034025, BGIOSGA004872, BGIOSGA010605, BGIOSGA019818, BGIOSGA010146, BGIOSGA005183, BGIOSGA032613, BGIOSGA027446, BGIOSGA016846, BGIOSGA032468,
BGIOSGA030419, BGIOSGA004158, BGIOSGA006373, BGIOSGA003868, BGIOSGA022380, BGIOSGA019265, BGIOSGA004990, BGIOSGA024669, BGIOSGA005054, BGIOSGA004834, BGIOSGA022259, BGIOSGA022709, BGIOSGA006115, BGIOSGA035837, BGIOSGA028488, BGIOSGA002414, BGIOSGA034071, BGIOSGA012203, BGIOSGA016454, BGIOSGA016761, BGIOSGA003198, BGIOSGA004116, BGIOSGA036196, BGIOSGA016498, BGIOSGA018791,
BGIOSGA013153, BGIOSGA023377, BGIOSGA034131, BGIOSGA029454, BGIOSGA018453, BGIOSGA033074, BGIOSGA003242, BGIOSGA024239, BGIOSGA000500, BGIOSGA030759, BGIOSGA035514, BGIOSGA016368, BGIOSGA037048, BGIOSGA009204, BGIOSGA020244, BGIOSGA016979, BGIOSGA020141, BGIOSGA018433, BGIOSGA025910, BGIOSGA014998, BGIOSGA008438, BGIOSGA014447, BGIOSGA028878, BGIOSGA027730, BGIOSGA008335,
BGIOSGA008618, BGIOSGA016743, BGIOSGA001295, BGIOSGA018821, BGIOSGA006827, BGIOSGA022817, BGIOSGA025252, BGIOSGA022150, BGIOSGA012281, BGIOSGA023783, BGIOSGA032066, BGIOSGA015568, BGIOSGA011932, BGIOSGA006303, BGIOSGA006297, BGIOSGA029708, BGIOSGA040237, BGIOSGA030223, BGIOSGA036525, BGIOSGA009606, BGIOSGA009817, BGIOSGA003762, BGIOSGA025199, BGIOSGA013101, BGIOSGA000494,
BGIOSGA015968, BGIOSGA009152, BGIOSGA009837, BGIOSGA035834, BGIOSGA006688, BGIOSGA030988, BGIOSGA027639, BGIOSGA022003, BGIOSGA008511, BGIOSGA000406, BGIOSGA032252, BGIOSGA028637, BGIOSGA029942, BGIOSGA008477, BGIOSGA006569, BGIOSGA010229, BGIOSGA019974, BGIOSGA031683, BGIOSGA022884, BGIOSGA017940, BGIOSGA032644, BGIOSGA000482, BGIOSGA014491, BGIOSGA028464, BGIOSGA030167,
BGIOSGA035403, BGIOSGA024691, BGIOSGA008747, BGIOSGA036597, BGIOSGA002412, BGIOSGA024213, BGIOSGA018802, BGIOSGA019996, BGIOSGA022017, BGIOSGA022594, BGIOSGA034828, BGIOSGA030926, BGIOSGA024516, BGIOSGA033852, BGIOSGA016038, BGIOSGA018883, BGIOSGA008191, BGIOSGA012397, BGIOSGA000167, BGIOSGA010256, BGIOSGA007671, BGIOSGA000052, BGIOSGA006430, BGIOSGA015871, BGIOSGA010159,
BGIOSGA028775, BGIOSGA007180, BGIOSGA023052, BGIOSGA006431, BGIOSGA032339, BGIOSGA008446, BGIOSGA008623, BGIOSGA011134, BGIOSGA001891, BGIOSGA035989, BGIOSGA002935, BGIOSGA018808, BGIOSGA006782, BGIOSGA018314, BGIOSGA019353, BGIOSGA036052, BGIOSGA009057, BGIOSGA008984, BGIOSGA033242, BGIOSGA009884, BGIOSGA033239, BGIOSGA034260, BGIOSGA033633, BGIOSGA017401, BGIOSGA035919

Regulon: BGIOSGA026461 targets
